Alanine, aspartate and glutamate metabolism in Alistipes [Bacteroidales] bacterium 55 9 (metagenomic species pangenome msp_0636)
Subsystem of Gut microbiome atlas model msp_0636, a genome-scale metabolic model of Alistipes [Bacteroidales] bacterium 55 9 (metagenomic species pangenome msp_0636). It holds 13 reactions.
The model file names no subsystems; reactions are grouped by the subsystem or pathway that their identifiers have in BiGG, VMH, KEGG or MetaCyc, so a group may be only a fragment of its pathway.

- NADPH + NH3 + 2-Oxoglutarate + H+ -> H2O + NADP + L-Glutamate in the cytosol. L-Glutamate:NADP+ oxidoreductase (deaminating) (EC 1.4.1.3, 1.4.1.4), no gene assigned.
- ATP + NH3 + L-Glutamate -> ADP + Phosphate + L-Glutamine + H+ in the cytosol. L-Glutamate:ammonia ligase (ADP-forming) (EC 6.3.1.2), no gene assigned.
- NADPH + 2-Oxoglutarate + L-Glutamine + H+ -> NADP + 2 L-Glutamate in the cytosol. L-Glutamate:NADP+ oxidoreductase (transaminating) (EC 1.4.1.13), no gene assigned.
- L-Glutamate + H+ -> CO2 + GABA in the cytosol. L-Glutamate 1-carboxy-lyase (EC 4.1.1.15, 4.1.1.19), no gene assigned.
- 2-Oxoglutarate + GABA <-> L-Glutamate + 4-Oxobutanoate in the cytosol. 4-Aminobutanoate:2-oxoglutarate aminotransferase (EC 2.6.1.19), no gene assigned.
- 2-Oxoglutarate + L-Aspartate <-> L-Glutamate + Oxaloacetate in the cytosol. L-Aspartate:2-oxoglutarate aminotransferase (EC 2.6.1.1), no gene assigned.
- H2O + L-Glutamine -> NH3 + L-Glutamate in the cytosol. L-Glutamine amidohydrolase (EC 3.5.1.2, 3.5.1.38, 6.3.5.5), no gene assigned.
- H2O + ATP + L-Aspartate + L-Glutamine -> PPi + AMP + L-Glutamate + L-Asparagine in the cytosol. L-aspartate:L-glutamine amido-ligase (AMP-forming) (EC 6.3.5.4), no gene assigned.
- H2O + L-Asparagine -> NH3 + L-Aspartate in the cytosol. L-Asparagine amidohydrolase (EC 3.5.1.1, 3.5.1.38), no gene assigned.
- ATP + L-Aspartate + Citrulline <-> PPi + AMP + L-Argininosuccinate in the cytosol. L-Citrulline:L-aspartate ligase (AMP-forming) (EC 6.3.4.5), no gene assigned.
- L-Argininosuccinate -> L-Arginine + Fumarate in the cytosol. N-(L-Argininosuccinate) arginie-lyase (EC 4.3.2.1), no gene assigned.
- L-Glutamine + D-fructose-6-phosphate -> L-Glutamate + D-Glucosamine phosphate in the cytosol. L-Glutamine:D-fructose-6-phosphate aminotransferase (hexose (EC 2.6.1.16), no gene assigned.
- NADH + NH3 + Pyruvate + H+ -> H2O + NAD + L-Alanine in the cytosol. L-Alanine:NAD+ oxidoreductase (deaminating) (EC 1.4.1.1), no gene assigned.